Lipopolysaccharide biosynthesis in Prosthecobacter debontii

Class: Bacterial outer membrane biogenesis. Proteins placed by automatic annotation (unreviewed entries).

Member: 3-deoxy-8-phosphooctulonate synthase (EC 2.5.1.55). Genes: SAMN02745166_04119 (A0A1T4YSX4)
  D-arabinose 5-phosphate + phosphoenolpyruvate + H2O = 3-deoxy-alpha-D-manno-2-octulosonate-8-phosphate + phosphate [RHEA:14053]
